Chromatin organisation > nucleosome remodeling > SWI/SNF chromatin remodeling complexes > BAF-type modules > component BRD
Phyllostachys edulis, MapMan bin assignment (PLAZA 5.0)

Identifier: 12.4.1.2.2
Parent bin: Chromatin organisation > nucleosome remodeling > SWI/SNF chromatin remodeling complexes > BAF-type modules

Genes assigned to this bin (7):
PH02Gene00836 PH02Gene12756 PH02Gene13407 PH02Gene32428 PH02Gene33132 PH02Gene35535 PH02Gene44414
